L-threonine degradation via oxydo-reductase pathway in Geomesophilobacter sediminis

Class: Amino-acid degradation. Proteins placed by automatic annotation (unreviewed entries).

Sub-pathway: glycine from L-threonine
Step 1 of 2: L-threonine 3-dehydrogenase (EC 1.1.1.103). Genes: tdh (JFN93_15575, A0A8J7JMM7)
  L-threonine + NAD(+) = (2S)-2-amino-3-oxobutanoate + NADH + H(+) [RHEA:13161]
